Organism: Allomeiothermus silvanus DSM 9946. Proteins placed by automatic annotation (unreviewed entries).

Other members. Genes: Mesil_0963 (D7BCI7)

Pathway: acetoin degradation (ketone degradation) in Allomeiothermus silvanus DSM 9946.
